Pentose phosphate pathway in Nereida ignava CECT 5292
Subsystem of EMBL GEMs Nereida ignava CECT 5292, a genome-scale metabolic model of Nereida ignava CECT 5292. It holds 12 reactions and 9 genes.
The model file names no subsystems; reactions are grouped by the subsystem or pathway that their identifiers have in BiGG, VMH, KEGG or MetaCyc, so a group may be only a fragment of its pathway.

1. Beta-D-Glucose-6-phosphate NADP+ 1-oxoreductase (G6PBDH), EC 1.1.1.49
   NADP+ + Beta D glucose 6 phosphate → 6-phospho-D-glucono-1,5-lactone + H+ + NADPH  (cytosol)
   Genes: WP_048597462.1

2. Glucose 6-phosphate dehydrogenase (G6PDH2r), EC 1.1.1.49
   D-Glucose 6-phosphate + NADP+ ⇌ 6-phospho-D-glucono-1,5-lactone + H+ + NADPH  (cytosol)
   Genes: WP_048597462.1

3. 6-phosphogluconolactonase (PGL), EC 3.1.1.31
   6-phospho-D-glucono-1,5-lactone + H2O → 6-Phospho-D-gluconate + H+  (cytosol)
   Genes: WP_048597463.1

4. 6-phosphogluconate dehydratase (EDD), EC 4.2.1.12
   6-Phospho-D-gluconate → 2-Dehydro-3-deoxy-D-gluconate 6-phosphate + H2O  (cytosol)
   Genes: WP_048597364.1

5. 2-dehydro-3-deoxy-phosphogluconate aldolase (EDA), EC 4.1.2.55
   2-Dehydro-3-deoxy-D-gluconate 6-phosphate → Glyceraldehyde 3-phosphate + Pyruvate  (cytosol)
   Genes: WP_048597363.1

6. Transaldolase (TALA), EC 2.2.1.2
   Glyceraldehyde 3-phosphate + Sedoheptulose 7-phosphate ⇌ D-Erythrose 4-phosphate + D-Fructose 6-phosphate  (cytosol)
   Genes: fsa

7. Sedoheptulose 1,7-bisphosphate D-glyceraldehyde-3-phosphate-lyase (FBA3), EC 4.1.2.13
   Sedoheptulose 1,7-bisphosphate ⇌ Dihydroxyacetone phosphate + D-Erythrose 4-phosphate  (cytosol)
   Genes: WP_048597427.1

8. Transketolase (TKT2), EC 2.2.1.1
   D-Erythrose 4-phosphate + D-Xylulose 5-phosphate ⇌ D-Fructose 6-phosphate + Glyceraldehyde 3-phosphate  (cytosol)
   Genes: WP_048599131.1

9. Transketolase (TKT1), EC 2.2.1.1
   Alpha-D-Ribose 5-phosphate + D-Xylulose 5-phosphate ⇌ Glyceraldehyde 3-phosphate + Sedoheptulose 7-phosphate  (cytosol)
   Genes: WP_048599131.1

10. Phosphofructokinase (s7p) (PFK_3), EC 2.7.1.11
   ATP + Sedoheptulose 7-phosphate → ADP + H+ + Sedoheptulose 1,7-bisphosphate  (cytosol)

11. Ribose-5-phosphate isomerase (RPI), EC 5.3.1.6
   Alpha-D-Ribose 5-phosphate ⇌ D-Ribulose 5-phosphate  (cytosol)
   Genes: WP_048598271.1

12. Ribulose 5-phosphate 3-epimerase (RPE), EC 5.1.3.1
   D-Ribulose 5-phosphate ⇌ D-Xylulose 5-phosphate  (cytosol)
   Genes: WP_048599212.1